Organism: Microbacter sp. GSS18, genome GCA_029319145.1 (Bacteroidota); 3 of 4 orthologous groups of one pathway present.

- ProB, Glutamate 5-kinase (COG0263; EC 2.7.2.11): P0L94_04410 (WES65317.1, 280 aa)
- ProA, Gamma-glutamyl phosphate reductase (COG0014; EC 1.2.1.41): P0L94_04415 (WES65318.1, 419 aa)
- ProC, Pyrroline-5-carboxylate reductase (COG0345; EC 1.5.1.2): P0L94_17530 (WES64253.1, 279 aa)
Not found in this genome: OCDMu (COG2423)

Pathway or system: Proline biosynthesis.
